EMBL GEMs Actinosynnema mirum DSM 43827: Vitamins and Cofactor Biosynthesis
Organism: Actinosynnema mirum DSM 43827
6 reactions and 5 genes.
The model file names no subsystems; reactions are grouped by the subsystem or pathway that their identifiers have in BiGG, VMH, KEGG or MetaCyc, so a group may be only a fragment of its pathway.

reaction | equation | compartment | EC | gene rule | PMID
ACPS: Acyl Carrier Protein Synthase | Coenzyme A + H2O → 2 H+ + Pantetheine 4'-phosphate + Adenosine 3',5'-bisphosphate | cytosol | 3.6.1.- | WP_085945064.1 | -
HMPK2: Hydroxymethylpyrimidine kinase (CTP) | 4-Amino-5-hydroxymethyl-2-methylpyrimidine + CTP → 4-Amino-2-methyl-5-phosphomethylpyrimidine + CDP + H+ | cytosol | - | WP_012783054.1 | -
HMPK3: Hydroxymethylpyrimidine kinase (UTP) | 4-Amino-5-hydroxymethyl-2-methylpyrimidine + UTP → 4-Amino-2-methyl-5-phosphomethylpyrimidine + H+ + UDP | cytosol | - | WP_012783054.1 | -
HMPK4: Hydroxymethylpyrimidine kinase (GTP) | 4-Amino-5-hydroxymethyl-2-methylpyrimidine + GTP → 4-Amino-2-methyl-5-phosphomethylpyrimidine + GDP + H+ | cytosol | - | WP_012783054.1 | -
MECDPDH4: 2C-methyl-D-erythritol 2,4 cyclodiphosphate dehydratase | 2-C-methyl-D-erythritol 2,4-cyclodiphosphate + H+ + Ferredoxin (reduced form 4:2) → 1-hydroxy-2-methyl-2-(E)-butenyl 4-diphosphate + H2O + Ferredoxin (oxidized form 4:2) | cytosol | - | WP_015804582.1 | -
PPNCL: Phosphopantothenate-cysteine ligase | D-4'-Phosphopantothenate + CTP + L-Cysteine → N-((R)-4-Phosphopantothenoyl)-L-cysteine + CDP + H+ + Phosphate | cytosol | 6.3.2.5 | WP_015803563.1 or WP_015803943.1 | -

Genes: WP_085945064.1, WP_012783054.1, WP_015804582.1, WP_015803563.1, WP_015803943.1